One subsystem of panAsp_v1 (panAsp-GEM), a genome-scale metabolic model of Aspergillus oryzae: 10 reactions and 17 genes.

- acetyl-CoA + L-serine -> O-acetyl-L-serine + CoA in the cytoplasm. Homoserine O-acetyltransferase (EC 2.3.1.30), encoded by AO090701000235;AO090701000234 or AO090701000122;AO090120000210.
- O-acetyl-L-serine + H2S -> acetate + L-cysteine in the cytoplasm. Cysteine synthase (EC 2.5.1.47), encoded by AO090011000336;AO090011000337.
- L-cysteine + oxygen -> 3-sulfino-L-alanine in the cytoplasm. Cysteine dioxygenase (EC 1.13.11.20), encoded by AO090020000659 or AO090009000384 or AO090011000009.
- 2 L-cysteine + oxygen -> L-cystine + 2 H2O in the cytoplasm. Sulfhydryl oxidase (EC 1.8.3.2), encoded by AO090005000164;AO090005000162.
- ATP + L-cysteine + transfer RNA -> AMP + L-cysteinyl-tRNA(Cys) + diphosphate in the cytoplasm. Cysteinyl-tRNA synthetase (EC 3.1.1.16), encoded by AO090023000163;AO090023000162.
- O-acetyl-L-serine + H2S -> acetate + L-cysteine in the mitochondrion. Cysteine synthase (EC 2.5.1.47), encoded by AO090102000276 or AO090005000626.
- adenosine 3',5'-bisphosphate -> AMP + phosphate in the cytoplasm. 3(2,5)-bisphosphate nucleotidase (EC 3.1.3.7), encoded by AO090011000903;AO090011000904 or AO090001000584 or AO090206000077;AO090206000078.
- ADP + sulfate <-> 5'-adenylyl sulfate + phosphate in the cytoplasm. sulfate adenylyltransferase (ADP) (EC 2.7.7.5), encoded by AO090005000642.
- ATP + sulfate -> 5'-adenylyl sulfate + diphosphate in the cytoplasm. ATP sulphurylase (EC 2.7.7.4), encoded by AO090020000349.
- L-serine -> NH3 + pyruvate in the cytoplasm. L-serine dehydratase (EC 4.3.1.17), encoded by AO090009000339;AO090009000342 or AO090023000790.

Genes: AO090701000235;AO090701000234, AO090701000122;AO090120000210, AO090102000276, AO090005000626, AO090011000336;AO090011000337, AO090011000903;AO090011000904, AO090001000584, AO090206000077;AO090206000078, AO090020000659, AO090009000384, AO090011000009, AO090005000164;AO090005000162, AO090005000642, AO090020000349, AO090009000339;AO090009000342, AO090023000790, AO090023000163;AO090023000162

Subsystem: Cysteine metabolism